Phytohormone action > signalling peptides > CRP (cysteine-rich-peptide) category > RALF/RALFL-peptide activity > RALF-peptide receptor (CrRLK1L)
Citrus clementina, MapMan bin assignment (PLAZA 5.0)

Identifier: 11.10.2.4.2
Parent bin: Phytohormone action > signalling peptides > CRP (cysteine-rich-peptide) category > RALF/RALFL-peptide activity

Genes assigned to this bin (18):
LOC18036023, LOC18050061, LOC18043495, LOC18039324, LOC18032679, LOC18039322, LOC18037486, LOC18035331, LOC18032240, LOC18054181, LOC18051671, LOC18047210, Ciclev10024057m.g, LOC18033950, LOC18039840, Ciclev10024896m.g, LOC18035773, LOC18038174
